Galactose metabolism - Paenilisteria newyorkensis
KEGG pathway lnw00052
Organism: Paenilisteria newyorkensis (Prokaryotes > Bacteria > Bacilli > Paenilisteria)
Derived from the reference map by orthology, which does not show that the pathway is active here.
Class: Metabolism > Carbohydrate metabolism

## Galactose degradation, Leloir pathway, galactose => alpha-D-glucose-1P (module M00632, complete in this genome)
1. D-Galactose <=> alpha-D-Galactose (R10619, EC 5.1.3.3). Catalysed by aldose 1-epimerase: OTR81_02045.
2. alpha-D-Galactose => alpha-D-Galactose 1-phosphate. ATP + alpha-D-Galactose <=> ADP + alpha-D-Galactose 1-phosphate (R01092, EC 2.7.1.6). Catalysed by galactokinase: OTR81_02060.
3. alpha-D-Galactose 1-phosphate + UDP-glucose <=> UDP-alpha-D-galactose + D-Glucose 1-phosphate. UDP-glucose + alpha-D-Galactose 1-phosphate <=> D-Glucose 1-phosphate + UDP-alpha-D-galactose (R00955, EC 2.7.7.12). Catalysed by UDPglucose--hexose-1-phosphate uridylyltransferase: galT (OTR81_02050).
4. UDP-alpha-D-galactose <=> UDP-glucose. UDP-glucose <=> UDP-alpha-D-galactose (R00291, EC 5.1.3.2). Catalysed by UDP-glucose 4-epimerase: galE (OTR81_02055), OTR81_04360, OTR81_07630, OTR81_08925, OTR81_09120.

## Further reactions
  D-Tagatose 6-phosphate <=> D-Tagatose 1,6-bisphosphate. D-Tagatose 6-phosphate + ATP <=> D-Tagatose 1,6-bisphosphate + ADP (R03236, EC 2.7.1.11). Catalysed by 6-phosphofructokinase 1: pfkA (OTR81_11825).
  D-Tagatose 1,6-bisphosphate <=> Glycerone phosphate + D-Glyceraldehyde 3-phosphate (R01069, EC 4.1.2.40). Catalysed by tagatose 1,6-diphosphate aldolase: OTR81_07740.
  D-Tagatose 6-phosphate <=> D-Tagatose 1,6-bisphosphate. CTP + D-Tagatose 6-phosphate <=> CDP + D-Tagatose 1,6-bisphosphate (R03237, EC 2.7.1.11). Catalysed by 6-phosphofructokinase 1: pfkA.
  D-Tagatose 6-phosphate <=> D-Tagatose 1,6-bisphosphate. UTP + D-Tagatose 6-phosphate <=> UDP + D-Tagatose 1,6-bisphosphate (R03238, EC 2.7.1.11). Catalysed by 6-phosphofructokinase 1: pfkA.
  D-Tagatose 6-phosphate <=> D-Tagatose 1,6-bisphosphate. ITP + D-Tagatose 6-phosphate <=> IDP + D-Tagatose 1,6-bisphosphate (R03239, EC 2.7.1.11). Catalysed by 6-phosphofructokinase 1: pfkA.
  Galactitol => Galactitol 1-phosphate. Galactitol + Protein N(pi)-phospho-L-histidine <=> Galactitol 1-phosphate + Protein histidine (R05570, EC 2.7.1.200). Catalysed by galactitol PTS system EIIA component: OTR81_02695, OTR81_09530; galactitol PTS system EIIB component: OTR81_02690, OTR81_09535; galactitol PTS system EIIC component: OTR81_02685, OTR81_09540.
  alpha-D-Glucose <=> alpha-D-Glucose 6-phosphate. ATP + alpha-D-Glucose <=> ADP + alpha-D-Glucose 6-phosphate (R01786, EC 2.7.1.2). Catalysed by glucokinase: OTR81_13125.
  Galactan => D-Galactose. Galactan + H2O <=> D-Galactose + Galactan (R01105, EC 3.2.1.23). Catalysed by beta-galactosidase: OTR81_03720, OTR81_04270.
  alpha-D-Galactosyl-(1->3)-1D-myo-inositol <=> D-Galactose + myo-Inositol. alpha-D-Galactosyl-(1->3)-1D-myo-inositol + H2O <=> myo-Inositol + D-Galactose (R01194, EC 3.2.1.22). Catalysed by alpha-galactosidase: OTR81_03715.
  Raffinose => Sucrose. Raffinose + H2O <=> D-Galactose + Sucrose (R01103, EC 3.2.1.22). Catalysed by alpha-galactosidase: OTR81_03715.
  Sucrose => D-Glucose + D-Fructose. Sucrose + H2O <=> D-Fructose + D-Glucose (R00801, EC 3.2.1.20). Catalysed by alpha-glucosidase: OTR81_15960.
  Melibiose => D-Galactose + D-Glucose. Melibiose + H2O <=> D-Galactose + D-Glucose (R01101, EC 3.2.1.22). Catalysed by alpha-galactosidase: OTR81_03715.
  Stachyose => D-Galactose + Raffinose. Stachyose + H2O <=> Raffinose + D-Galactose (R03634, EC 3.2.1.22). Catalysed by alpha-galactosidase: OTR81_03715.
  D-Gal alpha 1->6D-Gal alpha 1->6D-Glucose => Melibiose + D-Galactose. D-Gal alpha 1->6D-Gal alpha 1->6D-Glucose + H2O <=> D-Galactose + Melibiose (R05549, EC 3.2.1.22). Catalysed by alpha-galactosidase: OTR81_03715.
  D-Glucose 1-phosphate <=> UDP-glucose. UTP + D-Glucose 1-phosphate <=> Diphosphate + UDP-glucose (R00289, EC 2.7.7.9). Catalysed by UTP--glucose-1-phosphate uridylyltransferase: galU (OTR81_10210).
  D-Glucose 1-phosphate <=> alpha-D-Glucose 6-phosphate (R00959, EC 5.4.2.2). Catalysed by phosphoglucomutase: OTR81_02035, OTR81_14120.
  3-beta-D-Galactosyl-sn-glycerol <=> Glycerol + D-Galactose. 3-beta-D-Galactosyl-sn-glycerol + H2O <=> D-Galactose + Glycerol (R01104, EC 3.2.1.22). Catalysed by alpha-galactosidase: OTR81_03715.
  Epimelibiose <=> D-Mannose + D-Galactose. Epimelibiose + H2O <=> D-Mannose + D-Galactose (R01329, EC 3.2.1.22). Catalysed by alpha-galactosidase: OTR81_03715.
  Melibiitol <=> D-Sorbitol + D-Galactose. Melibiitol + H2O <=> D-Sorbitol + D-Galactose (R02926, EC 3.2.1.22). Catalysed by alpha-galactosidase: OTR81_03715.

## Modules complete in this genome
  Galactose degradation, Leloir pathway, galactose => alpha-D-glucose-1P (M00632)
  UDP-Gal biosynthesis, Gal => UDP-Gal (M00554)
